# Peptidoglycan biosynthesis - Massilia litorea
KEGG pathway mlir00550
Organism: Massilia litorea (Prokaryotes > Bacteria > Betaproteobacteria > Massilia)
The steps and any description are KEGG's general ones. This genome's genes are matched to them by orthology.
Class: Metabolism > Glycan biosynthesis and metabolism

Peptidoglycan is a macromolecule made of long aminosugar strands cross-linked by short peptides. It forms the cell wall in bacteria surrounding the cytoplasmic membrane. The glycan strands are typically comprised of repeating N-acetylglucosamine (GlcNAc) and N-acetylmuramic acid (MurNAc) disaccharides. Each MurNAc is linked to a peptide of three to five amino acid residues. Disaccharide subunits are first assembled on the cytoplasmic side of the bacterial membrane on a polyisoprenoid anchor (lipid I and II). Polymerization of disaccharide subunits by transglycosylases and cross-linking of glycan strands by transpeptidases occur on the other side of the membrane. Bacterial cell wall biosynthesis inhibitors form a major class of antibiotics.

Reactions:
* UDP-N-acetyl-alpha-D-glucosamine => UDP-N-acetyl-3-(1-carboxyvinyl)-D-glucosamine. Phosphoenolpyruvate + UDP-N-acetyl-alpha-D-glucosamine <=> UDP-N-acetyl-3-(1-carboxyvinyl)-D-glucosamine + Orthophosphate (R00660, EC 2.5.1.7). Catalysed by UDP-N-acetylglucosamine 1-carboxyvinyltransferase: murA (LPB04_05310).
* UDP-N-acetyl-3-(1-carboxyvinyl)-D-glucosamine => UDP-N-acetylmuramate. UDP-N-acetylmuramate + NAD+ <=> UDP-N-acetyl-3-(1-carboxyvinyl)-D-glucosamine + NADH + H+ (R03191, EC 1.3.1.98). Catalysed by UDP-N-acetylmuramate dehydrogenase: murB (LPB04_21885).
* UDP-N-acetylmuramate => UDP-N-acetylmuramoyl-L-alanine. ATP + UDP-N-acetylmuramate + L-Alanine <=> ADP + Orthophosphate + UDP-N-acetylmuramoyl-L-alanine (R03193, EC 6.3.2.8). Catalysed by UDP-N-acetylmuramate--alanine ligase: LPB04_01085.
* UDP-N-acetylmuramoyl-L-alanine => UDP-N-acetylmuramoyl-L-alanyl-D-glutamate. ATP + UDP-N-acetylmuramoyl-L-alanine + D-Glutamate <=> ADP + Orthophosphate + UDP-N-acetylmuramoyl-L-alanyl-D-glutamate (R02783, EC 6.3.2.9). Catalysed by UDP-N-acetylmuramoylalanine--D-glutamate ligase: LPB04_01100.
* UDP-N-acetylmuramoyl-L-alanyl-gamma-D-glutamyl-L-lysine + D-Alanyl-D-alanine => UDPMurNAc(oyl-L-Ala-D-gamma-Glu-L-Lys-D-Ala-D-Ala). ATP + UDP-N-acetylmuramoyl-L-alanyl-gamma-D-glutamyl-L-lysine + D-Alanyl-D-alanine <=> ADP + Orthophosphate + UDPMurNAc(oyl-L-Ala-D-gamma-Glu-L-Lys-D-Ala-D-Ala) (R04573, EC 6.3.2.10). Catalysed by UDP-N-acetylmuramoyl-tripeptide--D-alanyl-D-alanine ligase: murF (LPB04_01110).
* UDPMurNAc(oyl-L-Ala-D-gamma-Glu-L-Lys-D-Ala-D-Ala) + di-trans,poly-cis-Undecaprenyl phosphate => MurAc(oyl-L-Ala-D-gamma-Glu-L-Lys-D-Ala-D-Ala)-diphospho-undecaprenol. UDPMurNAc(oyl-L-Ala-D-gamma-Glu-L-Lys-D-Ala-D-Ala) + di-trans,poly-cis-Undecaprenyl phosphate <=> UMP + MurAc(oyl-L-Ala-D-gamma-Glu-L-Lys-D-Ala-D-Ala)-diphospho-undecaprenol (R05629, EC 2.7.8.13). Catalysed by phospho-N-acetylmuramoyl-pentapeptide-transferase: LPB04_01105.
* MurAc(oyl-L-Ala-D-gamma-Glu-L-Lys-D-Ala-D-Ala)-diphospho-undecaprenol => Undecaprenyl-diphospho-N-acetylmuramoyl-(N-acetylglucosamine)-L-alanyl-gamma-D-glutamyl-L-lysyl-D-alanyl-D-alanine. MurAc(oyl-L-Ala-D-gamma-Glu-L-Lys-D-Ala-D-Ala)-diphospho-undecaprenol + UDP-N-acetyl-alpha-D-glucosamine <=> Undecaprenyl-diphospho-N-acetylmuramoyl-(N-acetylglucosamine)-L-alanyl-gamma-D-glutamyl-L-lysyl-D-alanyl-D-alanine + UDP (R05662, EC 2.4.1.227). Catalysed by UDP-N-acetylglucosamine--N-acetylmuramyl-(pentapeptide) pyrophosphoryl-undecaprenol N-acetylglucosamine transferase: murG (LPB04_01090).
* UDP-N-acetylmuramoyl-L-alanyl-D-glutamate => UDP-N-acetylmuramoyl-L-alanyl-gamma-D-glutamyl-meso-2,6-diaminopimelate. ATP + UDP-N-acetylmuramoyl-L-alanyl-D-glutamate + meso-2,6-Diaminoheptanedioate <=> ADP + Orthophosphate + UDP-N-acetylmuramoyl-L-alanyl-gamma-D-glutamyl-meso-2,6-diaminopimelate (R02788, EC 6.3.2.13). Catalysed by UDP-N-acetylmuramoyl-L-alanyl-D-glutamate--2,6-diaminopimelate ligase: LPB04_01115.
* UDP-N-acetylmuramoyl-L-alanyl-gamma-D-glutamyl-meso-2,6-diaminopimelate + D-Alanyl-D-alanine => UDP-N-acetylmuramoyl-L-alanyl-D-glutamyl-6-carboxy-L-lysyl-D-alanyl-D-alanine. ATP + UDP-N-acetylmuramoyl-L-alanyl-gamma-D-glutamyl-meso-2,6-diaminopimelate + D-Alanyl-D-alanine <=> ADP + Orthophosphate + UDP-N-acetylmuramoyl-L-alanyl-D-glutamyl-6-carboxy-L-lysyl-D-alanyl-D-alanine (R04617, EC 6.3.2.10). Catalysed by UDP-N-acetylmuramoyl-tripeptide--D-alanyl-D-alanine ligase: murF.
* UDP-N-acetylmuramoyl-L-alanyl-D-glutamyl-6-carboxy-L-lysyl-D-alanyl-D-alanine + di-trans,poly-cis-Undecaprenyl phosphate => Undecaprenyl-diphospho-N-acetylmuramoyl-L-alanyl-D-glutamyl-meso-2,6-diaminopimeloyl-D-alanyl-D-alanine. UDP-N-acetylmuramoyl-L-alanyl-D-glutamyl-6-carboxy-L-lysyl-D-alanyl-D-alanine + di-trans,poly-cis-Undecaprenyl phosphate <=> UMP + Undecaprenyl-diphospho-N-acetylmuramoyl-L-alanyl-D-glutamyl-meso-2,6-diaminopimeloyl-D-alanyl-D-alanine (R05630, EC 2.7.8.13). Catalysed by phospho-N-acetylmuramoyl-pentapeptide-transferase: LPB04_01105.
* Undecaprenyl-diphospho-N-acetylmuramoyl-L-alanyl-D-glutamyl-meso-2,6-diaminopimeloyl-D-alanyl-D-alanine => Undecaprenyl-diphospho-N-acetylmuramoyl-(N-acetylglucosamine)-L-alanyl-D-glutamyl-meso-2,6-diaminopimeloyl-D-alanyl-D-alanine. Undecaprenyl-diphospho-N-acetylmuramoyl-L-alanyl-D-glutamyl-meso-2,6-diaminopimeloyl-D-alanyl-D-alanine + UDP-N-acetyl-alpha-D-glucosamine <=> Undecaprenyl-diphospho-N-acetylmuramoyl-(N-acetylglucosamine)-L-alanyl-D-glutamyl-meso-2,6-diaminopimeloyl-D-alanyl-D-alanine + UDP (R05032, EC 2.4.1.227). Catalysed by UDP-N-acetylglucosamine--N-acetylmuramyl-(pentapeptide) pyrophosphoryl-undecaprenol N-acetylglucosamine transferase: murG.
* UDP-N-acetyl-3-(1-carboxyvinyl)-D-glucosamine => UDP-N-acetylmuramate. UDP-N-acetylmuramate + NADP+ <=> UDP-N-acetyl-3-(1-carboxyvinyl)-D-glucosamine + NADPH + H+ (R03192, EC 1.3.1.98). Catalysed by UDP-N-acetylmuramate dehydrogenase: murB.
* D-Alanine <=> D-Alanyl-D-alanine. ATP + 2 D-Alanine <=> ADP + Orthophosphate + D-Alanyl-D-alanine (R01150, EC 6.3.2.4). Catalysed by D-alanine-D-alanine ligase: LPB04_01080.
* trans,trans-Farnesyl diphosphate => di-trans,poly-cis-Undecaprenyl diphosphate. trans,trans-Farnesyl diphosphate + 8 Isopentenyl diphosphate <=> di-trans,poly-cis-Undecaprenyl diphosphate + 8 Diphosphate (R06447, EC 2.5.1.31). Catalysed by undecaprenyl diphosphate synthase: uppS (LPB04_15785).
* di-trans,poly-cis-Undecaprenyl diphosphate => di-trans,poly-cis-Undecaprenyl phosphate. di-trans,poly-cis-Undecaprenyl diphosphate + H2O <=> di-trans,poly-cis-Undecaprenyl phosphate + Orthophosphate (R05627, EC 3.6.1.27). Catalysed by undecaprenyl-diphosphatase: LPB04_07800; undecaprenyl-diphosphatase: LPB04_04875.

Other genes on the map:
* mtgA (LPB04_09035): monofunctional biosynthetic peptidoglycan transglycosylase [K03814; EC 2.4.99.28]
* LPB04_03705: penicillin-binding protein 1A [K05366; EC 2.4.99.28, 3.4.16.4]
* LPB04_17590: transglycosylase domain-containing protein [K05366; EC 2.4.99.28, 3.4.16.4]
* LPB04_19300: penicillin-binding protein 1A [K05366; EC 2.4.99.28, 3.4.16.4]
* ftsW (LPB04_01095): putative lipid II flippase FtsW [K03588; EC 2.4.99.28]
* rodA (LPB04_02285): rod shape-determining protein RodA [K05837; EC 2.4.99.28]
* mrdA (LPB04_02290): penicillin-binding protein 2 [K05515; EC 3.4.16.4]
* LPB04_01120: penicillin-binding protein 2 [K03587; EC 3.4.16.4]
* LPB04_04710: D-alanyl-D-alanine carboxypeptidase [K07258; EC 3.4.16.4]
* dacB (LPB04_05485): D-alanyl-D-alanine carboxypeptidase/D-alanyl-D-alanine-endopeptidase [K07259; EC 3.4.16.4, 3.4.21.-]
